L-leucine biosynthesis in Macrococcus lamae

Class: Amino-acid biosynthesis. Proteins placed by automatic annotation (unreviewed entries).

Sub-pathway: L-leucine from 3-methyl-2-oxobutanoate
Step 4 of 4: branched-chain-amino-acid transaminase (EC 2.6.1.42). Genes: ERX29_05270 (A0A4R6BUM6)
  L-isoleucine + 2-oxoglutarate = (S)-3-methyl-2-oxopentanoate + L-glutamate [RHEA:24801]
  L-leucine + 2-oxoglutarate = 4-methyl-2-oxopentanoate + L-glutamate [RHEA:18321]
  L-valine + 2-oxoglutarate = 3-methyl-2-oxobutanoate + L-glutamate [RHEA:24813]
